# Oxidative phosphorylation - Demequina sediminis
KEGG pathway dss00190
Organism: Demequina sediminis (Prokaryotes > Bacteria > Actinomycetota > Demequina)
Projected from a reference pathway through KEGG orthologs, so not all of it need apply to this organism.
Only part of this genome's gene assignments is listed here.
Class: Metabolism > Energy metabolism

## Reactions
  Ubiquinone + NADH + H+ => Ubiquinol + NAD+. Ubiquinone + NADH + H+ + 4 H+ <=> Ubiquinol + NAD+ + 4 H+ (R11945, EC 7.1.1.2). Catalysed by NADH-quinone oxidoreductase subunit A: nuoA (GCM25873_25390); NADH-quinone oxidoreductase subunit B: nuoB (GCM25873_25400); NADH-quinone oxidoreductase subunit C: nuoC (GCM25873_25410); NADH-quinone oxidoreductase subunit D: nuoD2 (GCM25873_25420); NADH-quinone oxidoreductase subunit F: nuoF (GCM25873_25440); NADH-quinone oxidoreductase subunit G: nuoG (GCM25873_25450); NADH-quinone oxidoreductase subunit H: nuoH (GCM25873_25470); NADH-quinone oxidoreductase subunit I: nuoI (GCM25873_25480); NADH-quinone oxidoreductase subunit K: nuoK2 (GCM25873_25500); NADH-quinone oxidoreductase subunit L: nuoL (GCM25873_25510); NADH-quinone oxidoreductase subunit M: GCM25873_25520; NADH-quinone oxidoreductase subunit N: nuoN (GCM25873_25530).

## Other genes on the map
  cydB (GCM25873_03320): cytochrome bd ubiquinol oxidase subunit II [K00426; EC 7.1.1.7]
  ppk (GCM25873_18930): polyphosphate kinase [K00937; EC 2.7.4.1]
  ppa_1 (GCM25873_17940): inorganic pyrophosphatase [K01507; EC 3.6.1.1]
  atpB (GCM25873_00990): F-type H+-transporting ATPase subunit a [K02108]
  atpF (GCM25873_01010): F-type H+-transporting ATPase subunit b [K02109]
  GCM25873_01000: ATP synthase subunit c [K02110]
  atpA (GCM25873_01030): F-type H+/Na+-transporting ATPase subunit alpha [K02111; EC 7.1.2.2, 7.2.2.1]
  atpH (GCM25873_01020): F-type H+-transporting ATPase subunit delta [K02113]
  atpG (GCM25873_01040): F-type H+-transporting ATPase subunit gamma [K02115]
  GCM25873_06120: cytochrome c oxidase subunit II [K02275; EC 7.1.1.9]
  ctaE (GCM25873_06220): cytochrome c oxidase subunit III [K02276; EC 7.1.1.9]
  ndh (GCM25873_16380): NADH:quinone reductase (non-electrogenic) [K03885; EC 1.6.5.9]
  GCM25873_06210: cystathionine beta-lyase [K03889; EC 7.1.1.8]
  ctaF (GCM25873_06150): cytochrome c oxidase subunit IV [K27109; EC 7.1.1.9]

## Modules complete in this genome
  NADH:quinone oxidoreductase, prokaryotes (M00144)
  Cytochrome bc1 complex respiratory unit (M00151)
  Cytochrome c oxidase, prokaryotes (M00155)
  F-type ATPase, prokaryotes and chloroplasts (M00157)
